Organism: Sequoiadendron giganteum
Source: MapMan bin assignment (PLAZA 5.0)

Large component ECR1 (1):
SEGI_19294

Small component AXR1/AXL (2):
SEGI_36291, SEGI_10475

MapMan bin: Protein homeostasis > ubiquitin-proteasome system > ubiquitin-fold protein conjugation > RUB/NEDD8 conjugation (neddylation) > RUB activating E1 heterodimer
Identifier: 19.2.2.3.2
Parent bin: Protein homeostasis > ubiquitin-proteasome system > ubiquitin-fold protein conjugation > RUB/NEDD8 conjugation (neddylation)
Child terms with annotated genes: Protein homeostasis > ubiquitin-proteasome system > ubiquitin-fold protein conjugation > RUB/NEDD8 conjugation (neddylation) > RUB activating E1 heterodimer > large component ECR1 (1); Protein homeostasis > ubiquitin-proteasome system > ubiquitin-fold protein conjugation > RUB/NEDD8 conjugation (neddylation) > RUB activating E1 heterodimer > small component AXR1/AXL (2)
